Acetyl-CoA biosynthesis in Capitella teleta

Class: Metabolic intermediate biosynthesis. Proteins placed by automatic annotation (unreviewed entries).

Sub-pathway: acetyl-CoA from acetate
Step 1 of 2: acetate kinase (EC 2.7.2.1). Genes: CapteG216687 (R7TS62)
  acetate + ATP = acetyl phosphate + ADP [RHEA:11352]
